A KEGG organism pathway
Organism: Burkholderia sp. YI23 (Prokaryotes > Bacteria > Betaproteobacteria > Burkholderia)
Genes are placed on KEGG's reference pathway by orthology. The organism may not use every step.

Reactions:
- Anthranilate => Catechol. Anthranilate + Oxygen + NADH + H+ <=> Catechol + Ammonia + CO2 + NAD+ (R00823, EC 1.14.12.1). Catalysed by anthranilate 1,2-dioxygenase large subunit: BYI23_D006360, BYI23_D010470; anthranilate 1,2-dioxygenase small subunit: tphA (BYI23_D010460), BYI23_D006350.
- Anthranilate => Catechol. Anthranilate + Oxygen + NADPH + H+ <=> Catechol + Ammonia + CO2 + NADP+ (R00825, EC 1.14.12.1). Catalysed by anthranilate 1,2-dioxygenase large subunit: BYI23_D006360, BYI23_D010470; anthranilate 1,2-dioxygenase small subunit: tphA, BYI23_D006350.
- 2,3-Dihydroxybenzoate => Catechol. 2,3-Dihydroxybenzoate <=> Catechol + CO2 (R00821, EC 4.1.1.46). Catalysed by 2,3-dihydroxybenzoate decarboxylase: BYI23_D006310.
- Anthranilate => Anthraniloyl-CoA. ATP + Anthranilate + CoA <=> AMP + Diphosphate + Anthraniloyl-CoA (R00982, EC 6.2.1.32). Catalysed by 2-aminobenzoate-CoA ligase: BYI23_D000260.
- Anthraniloyl-CoA => 2-Amino-5-oxocyclohex-1-enecarbonyl-CoA. Anthraniloyl-CoA + Oxygen + 2 NADH + 2 H+ <=> 2-Amino-5-oxocyclohex-1-enecarbonyl-CoA + H2O + 2 NAD+ (R03998, EC 1.14.13.40). Catalysed by anthraniloyl-CoA monooxygenase: BYI23_D000330.
- Anthraniloyl-CoA => 2-Amino-5-oxocyclohex-1-enecarbonyl-CoA. Anthraniloyl-CoA + Oxygen + 2 NADPH + 2 H+ <=> 2-Amino-5-oxocyclohex-1-enecarbonyl-CoA + H2O + 2 NADP+ (R03999, EC 1.14.13.40). Catalysed by anthraniloyl-CoA monooxygenase: BYI23_D000330.
- Benzoyl phosphate => Benzoate. Benzoyl phosphate + H2O <=> Benzoate + Orthophosphate (R01421, EC 3.6.1.7). Catalysed by acylphosphatase: BYI23_B013940.
- Vanillate => 3,4-Dihydroxybenzoate. Vanillate + Oxygen + NADH + H+ <=> 3,4-Dihydroxybenzoate + NAD+ + H2O + Formaldehyde (R05274, EC 1.14.13.82). Catalysed by vanillate monooxygenase ferredoxin subunit: BYI23_C002460, BYI23_C005390.
- 2-Hydroxy-1,4-benzoquinone <=> Benzene-1,2,4-triol. 2-Hydroxy-1,4-benzoquinone + NADH + H+ <=> Benzene-1,2,4-triol + NAD+ (R05399, EC 1.6.5.7). Catalysed by 2-hydroxy-1,4-benzoquinone reductase: BYI23_B013640.
- p-Benzoquinone => Hydroquinone. p-Benzoquinone + NADPH + H+ <=> Hydroquinone + NADP+ (R05244, EC 1.6.5.6). Catalysed by p-benzoquinone reductase (NADPH): BYI23_E003880.
- 4-Nitrophenol => p-Benzoquinone. p-Benzoquinone + Nitrite + NADP+ + H2O <=> 4-Nitrophenol + Oxygen + NADPH + H+ (R05258, EC 1.14.13.167). Catalysed by 4-nitrocatechol/4-nitrophenol 4-monooxygenase: BYI23_E003890, BYI23_E003870.
- (S)-Mandelate <=> (R)-Mandelate (R03791, EC 5.1.2.2). Catalysed by mandelate racemase: BYI23_C004200, mdlA (BYI23_D002240).
- 4-Hydroxybenzaldehyde => 4-Hydroxybenzoate. 4-Hydroxybenzaldehyde + NAD+ + H2O <=> 4-Hydroxybenzoate + NADH + H+ (R01293, EC 1.2.1.28). Catalysed by benzaldehyde dehydrogenase (NAD): BYI23_D002220.
- (S)-4-Hydroxymandelate => 4-Hydroxyphenylglyoxylate. (S)-4-Hydroxymandelate + Acceptor <=> 4-Hydroxyphenylglyoxylate + Reduced acceptor (R04160, EC 1.1.99.31). Catalysed by (S)-mandelate dehydrogenase: mdlB (BYI23_D002250).
- 4-Hydroxyphenylglyoxylate => 4-Hydroxybenzaldehyde. 4-Hydroxyphenylglyoxylate <=> 4-Hydroxybenzaldehyde + CO2 (R02672, EC 4.1.1.7). Catalysed by benzoylformate decarboxylase: BYI23_D002260.
- (S)-Mandelate => alpha-Oxo-benzeneacetic acid. (S)-Mandelate + FMN <=> alpha-Oxo-benzeneacetic acid + Reduced FMN (R07664, EC 1.1.99.31). Catalysed by (S)-mandelate dehydrogenase: mdlB.
- alpha-Oxo-benzeneacetic acid => Benzaldehyde. alpha-Oxo-benzeneacetic acid <=> Benzaldehyde + CO2 (R01764, EC 4.1.1.7). Catalysed by benzoylformate decarboxylase: BYI23_D002260.
- Benzaldehyde => Benzoate. Benzaldehyde + NAD+ + H2O <=> Benzoate + NADH + H+ (R01419, EC 1.2.1.28). Catalysed by benzaldehyde dehydrogenase (NAD): BYI23_D002220.
- Phenol => Catechol. Phenol + Oxygen + NADPH + H+ <=> Catechol + NADP+ + H2O (R00815, EC 1.14.13.7). Catalysed by phenol 2-monooxygenase (NADPH): BYI23_B006180.
- Phenol => 4-Hydroxybenzoate. 4-Hydroxybenzoate <=> Phenol + CO2 (R01238, EC 4.1.1.61). Catalysed by flavin prenyltransferase: BYI23_D005130, BYI23_C003120, BYI23_A023350, BYI23_C013350.
- Crotonoyl-CoA => (S)-3-Hydroxybutanoyl-CoA. (S)-3-Hydroxybutanoyl-CoA <=> Crotonoyl-CoA + H2O (R03026, EC 4.2.1.17). Catalysed by enoyl-CoA hydratase: BYI23_A023040, BYI23_C008090.
- Benzonitrile => Benzoate. Benzonitrile + 2 H2O <=> Benzoate + Ammonia (R05591, EC 3.5.5.1). Catalysed by nitrilase: BYI23_B001940, BYI23_B001250.
- Benzonitrile => Benzamide. Benzonitrile + H2O <=> Benzamide (R05596, EC 4.2.1.84). Catalysed by nitrile hydratase subunit alpha: BYI23_B008610; nitrile hydratase subunit beta: BYI23_B008600.
- Benzamide => Benzoate. Benzamide + H2O <=> Benzoate + Ammonia (R05590, EC 3.5.1.4). Catalysed by amidase: BYI23_C000410, BYI23_D000510, BYI23_C001580, BYI23_D008000, BYI23_A013850, BYI23_B005900, BYI23_C008760, BYI23_D005290, BYI23_D005330.
- Gallate => (1E)-4-Oxobut-1-ene-1,2,4-tricarboxylate. Gallate + Oxygen <=> (1E)-4-Oxobut-1-ene-1,2,4-tricarboxylate (R09565, EC 1.13.11.57). Catalysed by gallate dioxygenase: BYI23_D009710.
- 5,5'-Dehydrodivanillate => 2,2',3-Trihydroxy-3'-methoxy-5,5'-dicarboxybiphenyl. 5,5'-Dehydrodivanillate + Oxygen + NADPH + H+ <=> 2,2',3-Trihydroxy-3'-methoxy-5,5'-dicarboxybiphenyl + NADP+ + H2O + Formaldehyde (R09275). Catalysed by 5,5'-dehydrodivanillate O-demethylase oxygenase subunit: BYI23_D008150, BYI23_D008360.

This pathway is Aminobenzoate degradation - Burkholderia sp. YI23.
KEGG pathway byi00627
Class: Metabolism > Xenobiotics biodegradation and metabolism
